Path2Models BMID000000141058: Fatty acid biosynthesis
Organism: Burkholderia glumae (strain BGR1)
29 reactions and 32 genes.
The model assigns no subsystems; reactions are grouped by the KEGG pathway of their KEGG reaction, so a group may be only a fragment of its pathway. Arrows are two-way because the pipeline did not curate directions.

1. R07764, EC 4.2.1.134
   H2O + (2E)-Octadecenoyl-[acp] <=> 3-Hydroxyoctadecanoyl-[acp]  (intracellular)
   Genes: bglu_1g12840

2. R07763, EC 1.1.1.100
   H(+) + 3-Oxostearoyl-[acp] + NADPH <=> 3-Hydroxyoctadecanoyl-[acp] + NADP(+)  (intracellular)
   Genes: bglu_1g09530 or bglu_1g14800 or bglu_1g17980 or bglu_1g26330 or bglu_1g27890 or bglu_2g00890 or bglu_2g07900 or bglu_2g19380

3. (3R)-3-Hydroxypalmitoyl-[acyl-carrier-protein]:NADP+ oxidoreductase, EC 1.1.1.100, 2.3.1.85, 2.3.1.86
   H(+) + 3-oxopalmitoyl-[acyl-carrier protein] + NADPH <=> (3R)-3-Hydroxypalmitoyl-[acyl-carrier protein] + NADP(+)  (intracellular)
   Genes: bglu_1g09530 or bglu_1g14800 or bglu_1g17980 or bglu_1g26330 or bglu_1g27890 or bglu_2g00890 or bglu_2g07900 or bglu_2g19380

4. (3R)-3-Hydroxypalmitoyl-[acyl-carrier-protein] hydro-lyase, EC 2.3.1.85, 2.3.1.86, 4.2.1.59, 4.2.1.61
   H2O + trans-Hexadec-2-enoyl-[acp] <=> (3R)-3-Hydroxypalmitoyl-[acyl-carrier protein]  (intracellular)
   Genes: bglu_1g12840

5. (3R)-3-Hydroxytetradecanoyl-[acyl-carrier-protein]:NADP+ oxidoreductase, EC 1.1.1.100, 2.3.1.85, 2.3.1.86
   H(+) + 3-Oxotetradecanoyl-[acp] + NADPH <=> (3R)-3-Hydroxytetradecanoyl-[acyl-carrier protein] + NADP(+)  (intracellular)
   Genes: bglu_1g09530 or bglu_1g14800 or bglu_1g17980 or bglu_1g26330 or bglu_1g27890 or bglu_2g00890 or bglu_2g07900 or bglu_2g19380

6. (3R)-3-Hydroxypalmitoyl-[acyl-carrier-protein] hydro-lyase, EC 2.3.1.85, 2.3.1.86, 4.2.1.59, 4.2.1.61
   H2O + trans-Tetradec-2-enoyl-[acp] <=> (3R)-3-Hydroxytetradecanoyl-[acyl-carrier protein]  (intracellular)
   Genes: bglu_1g12840

7. (3R)-3-Hydroxydodecanoyl-[acyl-carrier-protein]:NADP+ oxidoreductase, EC 1.1.1.100, 2.3.1.85, 2.3.1.86
   H(+) + 3-Oxododecanoyl-[acp] + NADPH <=> (R)-3-Hydroxydodecanoyl-[acp] + NADP(+)  (intracellular)
   Genes: bglu_1g09530 or bglu_1g14800 or bglu_1g17980 or bglu_1g26330 or bglu_1g27890 or bglu_2g00890 or bglu_2g07900 or bglu_2g19380

8. (3R)-3-Hydroxybutanoyl-[acyl-carrier-protein] hydro-lyase, EC 2.3.1.85, 2.3.1.86, 4.2.1.58, 4.2.1.59, 4.2.1.60, 4.2.1.61
   H2O + trans-Dodec-2-enoyl-[acp] <=> (R)-3-Hydroxydodecanoyl-[acp]  (intracellular)
   Genes: bglu_1g12840

9. (3R)-3-Hydroxydecanoyl-[acyl-carrier-protein]:NADP+ oxidoreductase, EC 1.1.1.100, 2.3.1.85, 2.3.1.86
   H(+) + 3-Oxodecanoyl-[acp] + NADPH <=> (3R)-3-Hydroxydecanoyl-[acyl-carrier protein] + NADP(+)  (intracellular)
   Genes: bglu_1g09530 or bglu_1g14800 or bglu_1g17980 or bglu_1g26330 or bglu_1g27890 or bglu_2g00890 or bglu_2g07900 or bglu_2g19380

10. (3R)-3-Hydroxybutanoyl-[acyl-carrier-protein] hydro-lyase, EC 2.3.1.85, 2.3.1.86, 4.2.1.58, 4.2.1.59, 4.2.1.60, 4.2.1.61
   H2O + trans-Dec-2-enoyl-[acp] <=> (3R)-3-Hydroxydecanoyl-[acyl-carrier protein]  (intracellular)
   Genes: bglu_1g12840

11. (3R)-3-Hydroxyoctanoyl-[acyl-carrier-protein]:NADP+ oxidoreductase, EC 1.1.1.100, 2.3.1.85, 2.3.1.86
   H(+) + 3-Oxooctanoyl-[acp] + NADPH <=> (3R)-3-Hydroxyoctanoyl-[acyl-carrier protein] + NADP(+)  (intracellular)
   Genes: bglu_1g09530 or bglu_1g14800 or bglu_1g17980 or bglu_1g26330 or bglu_1g27890 or bglu_2g00890 or bglu_2g07900 or bglu_2g19380

12. (3R)-3-Hydroxybutanoyl-[acyl-carrier-protein] hydro-lyase, EC 2.3.1.85, 2.3.1.86, 4.2.1.58, 4.2.1.59, 4.2.1.61
   H2O + trans-Oct-2-enoyl-[acp] <=> (3R)-3-Hydroxyoctanoyl-[acyl-carrier protein]  (intracellular)
   Genes: bglu_1g12840

13. (3R)-3-Hydroxyhexanoyl-[acyl-carrier-protein]:NADP+ oxidoreductase, EC 1.1.1.100, 2.3.1.85, 2.3.1.86
   H(+) + 3-Oxohexanoyl-[acp] + NADPH <=> (R)-3-Hydroxyhexanoyl-[acp] + NADP(+)  (intracellular)
   Genes: bglu_1g09530 or bglu_1g14800 or bglu_1g17980 or bglu_1g26330 or bglu_1g27890 or bglu_2g00890 or bglu_2g07900 or bglu_2g19380

14. (3R)-3-Hydroxybutanoyl-[acyl-carrier-protein] hydro-lyase, EC 2.3.1.85, 2.3.1.86, 4.2.1.58, 4.2.1.59
   H2O + trans-Hex-2-enoyl-[acp] <=> (R)-3-Hydroxyhexanoyl-[acp]  (intracellular)
   Genes: bglu_1g12840

15. (3R)-3-Hydroxybutanoyl-[acyl-carrier protein]:NADP+ oxidoreductase, EC 1.1.1.100, 2.3.1.85, 2.3.1.86
   H(+) + acetoacetyl-[acyl-carrier protein] + NADPH <=> NADP(+) + (3R)-3-Hydroxybutanoyl-[acyl-carrier protein]  (intracellular)
   Genes: bglu_1g09530 or bglu_1g14800 or bglu_1g17980 or bglu_1g26330 or bglu_1g27890 or bglu_2g00890 or bglu_2g07900 or bglu_2g19380

16. (3R)-3-Hydroxybutanoyl-[acyl-carrier-protein] hydro-lyase, EC 4.2.1.58, 4.2.1.59
   H2O + But-2-enoyl-[acyl-carrier protein] <=> (3R)-3-Hydroxybutanoyl-[acyl-carrier protein]  (intracellular)
   Genes: bglu_1g12840

17. acetyl-CoA:[acyl-carrier-protein] S-acetyltransferase, EC 2.3.1.179, 2.3.1.180, 2.3.1.38, 2.3.1.41, 2.3.1.85, 2.3.1.86
   CoA + acetyl-[acyl-carrier protein] <=> acetyl-CoA(4-) + holo-[acyl-carrier protein]  (intracellular)
   Genes: bglu_1g01640 or bglu_1g01660 or bglu_1g09510

18. R07762, EC 2.3.1.179, 2.3.1.199, 2.3.1.41
   CO(2) + 3-Oxostearoyl-[acp] + holo-[acyl-carrier protein] <=> carboxyacetyl-[acyl-carrier protein] + palmitoyl-[acyl-carrier protein]  (intracellular)
   Genes: bglu_1g09550 or bglu_1g22950 or bglu_2g07930

19. Acyl-[acyl-carrier-protein]:malonyl-[acyl-carrier-protein] C-acyltransferase (decarboxylating), EC 2.3.1.179, 2.3.1.180, 2.3.1.41, 2.3.1.85, 2.3.1.86
   acetyl-[acyl-carrier protein] + carboxyacetyl-[acyl-carrier protein] <=> acetoacetyl-[acyl-carrier protein] + CO(2) + holo-[acyl-carrier protein]  (intracellular)
   Genes: bglu_1g01640 or bglu_1g01660 or bglu_1g09510 or bglu_1g09550 or bglu_1g22950 or bglu_2g07930

20. Tetradecanoyl-[acyl-carrier protein]:malonyl-[acyl-carrier-protein] C-acyltransferase (decarboxylating), EC 2.3.1.179, 2.3.1.180, 2.3.1.41, 2.3.1.85, 2.3.1.86
   CO(2) + 3-oxopalmitoyl-[acyl-carrier protein] + holo-[acyl-carrier protein] <=> carboxyacetyl-[acyl-carrier protein] + myristoyl-[acyl-carrier protein]  (intracellular)
   Genes: bglu_1g09550 or bglu_1g22950 or bglu_2g07930

21. dodecanoyl-[acyl-carrier-protein]:malonyl-[acyl-carrier-protein] C-acyltransferase (decarboxylating), EC 2.3.1.179, 2.3.1.180, 2.3.1.41, 2.3.1.85, 2.3.1.86
   CO(2) + 3-Oxotetradecanoyl-[acp] + holo-[acyl-carrier protein] <=> carboxyacetyl-[acyl-carrier protein] + a dodecanoyl-[acp]  (intracellular)
   Genes: bglu_1g09550 or bglu_1g22950 or bglu_2g07930

22. Decanoyl-[acyl-carrier protein]:malonyl-[acyl-carrier-protein] C-acyltransferase (decarboxylating), EC 2.3.1.179, 2.3.1.180, 2.3.1.41, 2.3.1.85, 2.3.1.86
   CO(2) + 3-Oxododecanoyl-[acp] + holo-[acyl-carrier protein] <=> decanoyl-[acyl-carrier protein] + carboxyacetyl-[acyl-carrier protein]  (intracellular)
   Genes: bglu_1g09550 or bglu_1g22950 or bglu_2g07930

23. Octanoyl-[acyl-carrier protein]:malonyl-[acyl-carrier-protein] C-acyltransferase (decarboxylating), EC 2.3.1.179, 2.3.1.180, 2.3.1.41, 2.3.1.85, 2.3.1.86
   CO(2) + 3-Oxodecanoyl-[acp] + holo-[acyl-carrier protein] <=> carboxyacetyl-[acyl-carrier protein] + octanoyl-[acyl-carrier protein]  (intracellular)
   Genes: bglu_1g09550 or bglu_1g22950 or bglu_2g07930

24. hexanoyl-[acyl-carrier protein]:malonyl-[acyl-carrier-protein] C-acyltransferase (decarboxylating), EC 2.3.1.179, 2.3.1.180, 2.3.1.41, 2.3.1.85, 2.3.1.86
   CO(2) + 3-Oxooctanoyl-[acp] + holo-[acyl-carrier protein] <=> carboxyacetyl-[acyl-carrier protein] + Hexanoyl-[acp]  (intracellular)
   Genes: bglu_1g09550 or bglu_1g22950 or bglu_2g07930

25. butyryl-[acyl-carrier protein]:malonyl-[acyl-carrier-protein] C-acyltransferase (decarboxylating), EC 2.3.1.179, 2.3.1.180, 2.3.1.41, 2.3.1.85, 2.3.1.86
   CO(2) + 3-Oxohexanoyl-[acp] + holo-[acyl-carrier protein] <=> carboxyacetyl-[acyl-carrier protein] + Butyryl-[acp]  (intracellular)
   Genes: bglu_1g09550 or bglu_1g22950 or bglu_2g07930

26. Malonyl-CoA:[acyl-carrier-protein] S-malonyltransferase, EC 2.3.1.0, 2.3.1.39, 2.3.1.85, 2.3.1.86
   CoA + carboxyacetyl-[acyl-carrier protein] <=> malonyl-CoA(5-) + holo-[acyl-carrier protein]  (intracellular)
   Genes: bglu_1g09520 or bglu_1g11220

27. Acetyl-CoA:carbon-dioxide ligase (ADP-forming), EC 6.4.1.2
   H(+) + malonyl-CoA(5-) + ADP + phosphate <=> acetyl-CoA(4-) + ATP + bicarbonate  (intracellular)
   Genes: bglu_1g05060 or bglu_1g05070 or bglu_1g23600 or bglu_2g08450 or bglu_2g13080

28. Palmitate:CoA ligase (AMP-forming), EC 6.2.1.12, 6.2.1.3
   diphosphate(3-) + AMP + palmitoyl-CoA <=> palmitate + CoA + ATP  (intracellular)
   Genes: bglu_1g04510 or bglu_1g19680 or MetaCyc_GJI5_4126_MONOMER or MetaCyc_GJI5_4657_MONOMER or MetaCyc_GJI5_4705_MONOMER or MetaCyc_GJI5_467_MONOMER or MetaCyc_GJI5_1406_MONOMER or MetaCyc_GJI5_1942_MONOMER or MetaCyc_GJI5_2344_MONOMER

29. Acyl-[acyl-carrier-protein],hydrogen-donor:oxygen oxidoreductase, EC 1.14.19.2
   Oleoyl-[acyl-carrier protein] + 2 H2O + an oxidized electron acceptor <=> Octadecanoyl-[acyl-carrier protein] + AH2 + dioxygen  (intracellular)
   Genes: bglu_1g28730